Pyridoxal phosphate biosynthesis in Rhodococcus jostii RHA1

Genome GCF_000014565.1 (Actinomycetota); 6 of 8 orthologous groups present.

- PdxB, 4-phosphoerythronate dehydrogenase (COG1052; EC 1.1.1.290): RHA1_RS19060 (WP_009477016.1, 334 aa), RHA1_RS24060 (WP_011597209.1, 331 aa)
  4-phospho-D-erythronate + NAD(+) = (R)-3-hydroxy-2-oxo-4-phosphooxybutanoate + NADH + H(+)
- dxs, Deoxyxylulose-5-phosphate synthase (COG1154; EC 2.2.1.7): RHA1_RS33450 (WP_009480093.1, 649 aa)
  D-glyceraldehyde 3-phosphate + pyruvate + H(+) = 1-deoxy-D-xylulose 5-phosphate + CO2
- pdxA, 4-hydroxy-L-threonine phosphate dehydrogenase PdxA (COG1995; EC 1.1.1.262): RHA1_RS36470 (WP_011599111.1, 338 aa)
  4-(phosphooxy)-L-threonine + NAD(+) = 3-amino-2-oxopropyl phosphate + CO2 + NADH
- pdxH, Pyridoxine/pyridoxamine 5'-phosphate oxidase (COG0259; EC 1.4.3.5): RHA1_RS24425 (WP_081437464.1, 223 aa), RHA1_RS27760 (WP_011597816.1, 225 aa)
  (1) pyridoxamine 5'-phosphate + O2 + H2O = pyridoxal 5'-phosphate + H2O2 + NH4(+). (2) pyridoxine 5'-phosphate + O2 = pyridoxal 5'-phosphate + H2O2
- SNZ1, Pyridoxal 5'-phosphate synthase subunit PdxS (COG0214; EC 4.3.3.6): RHA1_RS17395 (WP_011596201.1, 296 aa), RHA1_RS33660 (WP_011598631.1, 300 aa)
  aldehydo-D-ribose 5-phosphate + D-glyceraldehyde 3-phosphate + L-glutamine = pyridoxal 5'-phosphate + L-glutamate + phosphate + 3 H2O + H(+)
- SNZ2, Pyridoxal 5'-phosphate synthase subunit PdxT (glutamine amidotransferase) (COG0311; EC 4.3.3.6): RHA1_RS33680 (WP_009480131.1, 202 aa)
  aldehydo-D-ribose 5-phosphate + D-glyceraldehyde 3-phosphate + L-glutamine = pyridoxal 5'-phosphate + L-glutamate + phosphate + 3 H2O + H(+)
Not found in this genome: pdxJ (COG0854), pdxK (COG2240)
